FAD biosynthesis in Mesorhizobium waimense

Class: Cofactor biosynthesis. Proteins placed by automatic annotation (unreviewed entries).

Sub-pathway: FAD from FMN
Step 1 of 1: FAD synthase (EC 2.7.7.2); riboflavin kinase (EC 2.7.1.26). Genes: D3227_25415 (A0A3A5KCG2)
  FMN + ATP + H(+) = FAD + diphosphate [RHEA:17237]
  riboflavin + ATP = FMN + ADP + H(+) [RHEA:14357]
